Organism: Coccomyxa subellipsoidea C-169. Proteins placed by automatic annotation (unreviewed entries).

Member: prostaglandin-E synthase (EC 5.3.99.3). Genes: COCSUDRAFT_14039 (I0Z271)
  prostaglandin H2 = prostaglandin E2 [RHEA:12893]
  prostaglandin H2 = (12S)-hydroxy-(5Z,8E,10E)-heptadecatrienoate + malonaldehyde [RHEA:48644]

Pathway: prostaglandin biosynthesis (lipid metabolism) in Coccomyxa subellipsoidea C-169.
